Organism: Leeuwenhoekiella nanhaiensis. Proteins placed by automatic annotation (unreviewed entries).

Sub-pathway: D-xylulose 5-phosphate from L-arabinose (bacterial route)
Step 1 of 3: L-arabinose isomerase (EC 5.3.1.4). Genes: araA (CJ305_06195, A0A2G1VUT3)
  beta-L-arabinopyranose = L-ribulose [RHEA:14821]
Step 2 of 3: ribulokinase (EC 2.7.1.16). Genes: araB (CJ305_06210, A0A2G1VUV4)
  D-ribulose + ATP = D-ribulose 5-phosphate + ADP + H(+) [RHEA:17601]
  L-ribulose + ATP = L-ribulose 5-phosphate + ADP + H(+) [RHEA:22072]

Pathway: L-arabinose degradation via L-ribulose (carbohydrate degradation) in Leeuwenhoekiella nanhaiensis.
